AGORA2 Proteus vulgaris 08MAS1600: Transport, periplasmatic (part 1 of 2)
Organism: Proteus vulgaris 08MAS1600
292 reactions.
Reactions are grouped by the subsystem they have in other AGORA2 strains.

1. meso-2,6-Diaminoheptanedioate diffusion extracellular to periplasm
   meso-2,6-Diaminoheptanedioate [extracellular] ⇌ meso-2,6-Diaminoheptanedioate [periplasm]

2. meso-2,6-Diaminoheptanedioate transport via proton symport, reversible, periplasmatic
   meso-2,6-Diaminoheptanedioate [periplasm] + H+ [periplasm] ⇌ meso-2,6-Diaminoheptanedioate [cytoplasm] + H+ [cytoplasm]

3. acetaldehyde diffusion extracellular to periplasm
   Acetaldehyde [extracellular] ⇌ Acetaldehyde [periplasm]

4. Acetaldehyde Reversible Transport, periplasmatic
   Acetaldehyde [periplasm] ⇌ Acetaldehyde [cytoplasm]

5. N-acetyl-D-glucosamine diffusion extracellular to periplasm
   N-acetyl-D-glucosamine [extracellular] ⇌ N-acetyl-D-glucosamine [periplasm]

6. N-Acetyl-D-glucosamine transport via PEP:Pyr PTS, periplasmatic
   N-acetyl-D-glucosamine [periplasm] + Phosphoenolpyruvate [cytoplasm] → N-acetyl-D-glucosamine 6-phosphate(2-) [cytoplasm] + Pyruvate [cytoplasm]

7. acetate diffusion extracellular to periplasm
   Acetate [extracellular] ⇌ Acetate [periplasm]

8. acetate transporter, periplasmatic
   Acetate [periplasm] ⇌ Acetate [cytoplasm]

9. Adenosine diffusion extracellular to periplasm
   Adenosine [extracellular] ⇌ Adenosine [periplasm]

10. Adenosine Transport Cnt3, periplasmatic
   Adenosine [periplasm] + H+ [periplasm] ⇌ Adenosine [cytoplasm] + H+ [cytoplasm]

11. Adenosylcobalamin diffusion extracellular to periplasm
   Adenosylcobalamin [extracellular] ⇌ Adenosylcobalamin [periplasm]

12. Adenosylcobalamin transport via ABC system, periplasmatic
   Adenosylcobalamin [periplasm] + ATP [cytoplasm] + H2O [cytoplasm] → Adenosylcobalamin [cytoplasm] + ADP [cytoplasm] + H+ [cytoplasm] + phosphate [cytoplasm]

13. 2-Oxoglutarate diffusion extracellular to periplasm
   2-Oxoglutarate [extracellular] ⇌ 2-Oxoglutarate [periplasm]

14. 2-oxoglutarate reversible transport via symport, periplasmatic
   2-Oxoglutarate [periplasm] + H+ [periplasm] ⇌ 2-Oxoglutarate [cytoplasm] + H+ [cytoplasm]

15. L-alanyl-L-aspartate diffusion extracellular to periplasm
   L-alanyl-L-aspartate [extracellular] ⇌ L-alanyl-L-aspartate [periplasm]

16. L-alanyl-L-aspartate transport via ABC system, periplasmatic
   L-alanyl-L-aspartate [periplasm] + ATP [cytoplasm] + H2O [cytoplasm] → ADP [cytoplasm] + L-alanyl-L-aspartate [cytoplasm] + H+ [cytoplasm] + phosphate [cytoplasm]

17. L-alanyl-L-glutamine diffusion extracellular to periplasm
   L-alanyl-L-glutamine [extracellular] ⇌ L-alanyl-L-glutamine [periplasm]

18. L-alanyl-L-glutamine transport via ABC system, periplasmatic
   L-alanyl-L-glutamine [periplasm] + ATP [cytoplasm] + H2O [cytoplasm] → ADP [cytoplasm] + L-alanyl-L-glutamine [cytoplasm] + H+ [cytoplasm] + phosphate [cytoplasm]

19. L-alanyl-L-glutamate diffusion extracellular to periplasm
   L-alanyl-L-glutamate [extracellular] ⇌ L-alanyl-L-glutamate [periplasm]

20. L-alanyl-L-glutamate transport via ABC system, periplasmatic
   L-alanyl-L-glutamate [periplasm] + ATP [cytoplasm] + H2O [cytoplasm] → ADP [cytoplasm] + L-alanyl-L-glutamate [cytoplasm] + H+ [cytoplasm] + phosphate [cytoplasm]

21. L-alanylglycine diffusion extracellular to periplasm
   L-alanylglycine [extracellular] ⇌ L-alanylglycine [periplasm]

22. L-alanylglycine transport via ABC system, periplasmatic
   L-alanylglycine [periplasm] + ATP [cytoplasm] + H2O [cytoplasm] → ADP [cytoplasm] + L-alanylglycine [cytoplasm] + H+ [cytoplasm] + phosphate [cytoplasm]

23. L-alanyl-L-histidine diffusion extracellular to periplasm
   L-alanyl-L-histidine [extracellular] ⇌ L-alanyl-L-histidine [periplasm]

24. L-alanyl-L-histidine transport via ABC system, periplasmatic
   L-alanyl-L-histidine [periplasm] + ATP [cytoplasm] + H2O [cytoplasm] → ADP [cytoplasm] + L-alanyl-L-histidine [cytoplasm] + H+ [cytoplasm] + phosphate [cytoplasm]

25. L-alanyl-L-leucine diffusion extracellular to periplasm
   L-alanyl-L-leucine [extracellular] ⇌ L-alanyl-L-leucine [periplasm]

26. L-alanyl-L-leucine transport via ABC system, periplasmatic
   L-alanyl-L-leucine [periplasm] + ATP [cytoplasm] + H2O [cytoplasm] → ADP [cytoplasm] + L-alanyl-L-leucine [cytoplasm] + H+ [cytoplasm] + phosphate [cytoplasm]

27. L-alanyl-L-threonine diffusion extracellular to periplasm
   L-alanyl-L-threonine [extracellular] ⇌ L-alanyl-L-threonine [periplasm]

28. L-alanyl-L-threonine transport via ABC system, periplasmatic
   L-alanyl-L-threonine [periplasm] + ATP [cytoplasm] + H2O [cytoplasm] → ADP [cytoplasm] + L-alanyl-L-threonine [cytoplasm] + H+ [cytoplasm] + phosphate [cytoplasm]

29. D-alanine diffusion extracellular to periplasm
   D-alanine [extracellular] ⇌ D-alanine [periplasm]

30. D-Alanine Transport via Proton Symport, periplasmatic
   D-alanine [periplasm] + H+ [periplasm] ⇌ D-alanine [cytoplasm] + H+ [cytoplasm]

31. Arbutin diffusion extracellular to periplasm
   Arbutin [extracellular] ⇌ Arbutin [periplasm]

32. arbutin transport via PEP:Pyr PTS, periplasmatic
   Arbutin [periplasm] + Phosphoenolpyruvate [cytoplasm] → Arbutin 6-phosphate [cytoplasm] + Pyruvate [cytoplasm]

33. L-arginine diffusion extracellular to periplasm
   L-arginine [extracellular] ⇌ L-arginine [periplasm]

34. L-arginine transport via ABC system, periplasmatic, EC 3.6.3.21
   L-arginine [periplasm] + ATP [cytoplasm] + H2O [cytoplasm] → ADP [cytoplasm] + L-arginine [cytoplasm] + H+ [cytoplasm] + phosphate [cytoplasm]

35. Y+Lat2 Utilized Transport, periplasmatic
   L-arginine [periplasm] + Ornithine [cytoplasm] ⇌ L-arginine [cytoplasm] + Ornithine [periplasm]

36. Ornithine diffusion extracellular to periplasm
   Ornithine [extracellular] ⇌ Ornithine [periplasm]

37. arsenite diffusion extracellular to periplasm
   arsenite [extracellular] ⇌ arsenite [periplasm]

38. arsenite transport via diffusion, periplasmatic
   arsenite [periplasm] ⇌ arsenite [cytoplasm]

39. arsenate diffusion extracellular to periplasm
   arsenate [extracellular] ⇌ arsenate [periplasm]

40. Arsenate transport via permease, periplasmatic
   arsenate [periplasm] ⇌ arsenate [cytoplasm]

41. L-aspartate diffusion extracellular to periplasm
   L-aspartate [extracellular] ⇌ L-aspartate [periplasm]

42. L-aspartate transport via ABC system, periplasmatic, EC 3.6.3.21
   L-aspartate [periplasm] + ATP [cytoplasm] + H2O [cytoplasm] → ADP [cytoplasm] + L-aspartate [cytoplasm] + H+ [cytoplasm] + phosphate [cytoplasm]

43. L-asparate transport via proton symport (3 H), periplasmatic
   L-aspartate [periplasm] + 3 H+ [periplasm] → L-aspartate [cytoplasm] + 3 H+ [cytoplasm]

44. (R)-3-hydroxybutyrate diffusion extracellular to periplasm
   (R)-3-hydroxybutyrate [extracellular] ⇌ (R)-3-hydroxybutyrate [periplasm]

45. Transport of (R)-3-hydroxybutanoate [extraorganism-cytosol](passive), periplasmatic
   (R)-3-hydroxybutyrate [periplasm] ⇌ (R)-3-hydroxybutyrate [cytoplasm]

46. calcium(2+) diffusion extracellular to periplasm, EC 3.6.3.8
   calcium(2+) [extracellular] ⇌ calcium(2+) [periplasm]

47. Calcium transport via proton antiport, irreversible, periplasmatic
   calcium(2+) [periplasm] + H+ [cytoplasm] → calcium(2+) [cytoplasm] + H+ [periplasm]

48. Cob(I)alamin diffusion extracellular to periplasm
   Cob(I)alamin [extracellular] ⇌ Cob(I)alamin [periplasm]

49. Cob(1)alamin transport via ABC system, periplasmatic, EC 3.6.3.33
   ATP [cytoplasm] + Cob(I)alamin [periplasm] + H2O [cytoplasm] → ADP [cytoplasm] + Cob(I)alamin [cytoplasm] + H+ [cytoplasm] + phosphate [cytoplasm]

50. Cob(II)alamin diffusion extracellular to periplasm
   Cob(II)alamin [extracellular] ⇌ Cob(II)alamin [periplasm]

51. Cob(II)alamin transport via ABC system, periplasmatic
   ATP [cytoplasm] + Cob(II)alamin [periplasm] + H2O [cytoplasm] → ADP [cytoplasm] + Cob(II)alamin [cytoplasm] + H+ [cytoplasm] + phosphate [cytoplasm]

52. cadmium transport out via ABC system, periplasmatic
   ATP [cytoplasm] + Cadmium [cytoplasm] + H2O [cytoplasm] → ADP [cytoplasm] + Cadmium [periplasm] + H+ [cytoplasm] + phosphate [cytoplasm]

53. Cadmium diffusion extracellular to periplasm
   Cadmium [extracellular] ⇌ Cadmium [periplasm]

54. L-cysteinylglycine diffusion extracellular to periplasm
   L-cysteinylglycine [extracellular] ⇌ L-cysteinylglycine [periplasm]

55. L-cysteinylglycine transport via ABC system, periplasmatic
   ATP [cytoplasm] + L-cysteinylglycine [periplasm] + H2O [cytoplasm] → ADP [cytoplasm] + L-cysteinylglycine [cytoplasm] + H+ [cytoplasm] + phosphate [cytoplasm]

56. Choline diffusion extracellular to periplasm
   Choline [extracellular] ⇌ Choline [periplasm]

57. choline transport via proton symport, reversible, periplasmatic
   Choline [periplasm] + H+ [periplasm] ⇌ Choline [cytoplasm] + H+ [cytoplasm]

58. Citrate diffusion extracellular to periplasm
   Citrate [extracellular] ⇌ Citrate [periplasm]

59. iron (III) dicitrate transport via ABC system, periplasmatic
   ATP [cytoplasm] + 2 Citrate [periplasm] + Fe3+ [periplasm] + H2O [cytoplasm] → ADP [cytoplasm] + 2 Citrate [cytoplasm] + Fe3+ [cytoplasm] + H+ [cytoplasm] + phosphate [cytoplasm]

60. Chloride diffusion extracellular to periplasm
   Chloride [extracellular] ⇌ Chloride [periplasm]

61. Major Facilitator(MFS) TCDB:2.A.1.14.6, periplasmatic
   Chloride [periplasm] ⇌ Chloride [cytoplasm]

62. carbon dioxide diffusion extracellular to periplasm
   CO2 [extracellular] ⇌ CO2 [periplasm]

63. CO2 Transporter via Diffusion, periplasmatic
   CO2 [periplasm] ⇌ CO2 [cytoplasm]

64. Co2+ diffusion extracellular to periplasm
   Co2+ [extracellular] ⇌ Co2+ [periplasm]

65. cobalt transport in/out via permease (no H+), periplasmatic
   Co2+ [cytoplasm] ⇌ Co2+ [periplasm]

66. L-Carnitine diffusion extracellular to periplasm
   L-Carnitine [extracellular] ⇌ L-Carnitine [periplasm]

67. Carnitine/butyrobetaine antiporter, periplasmatic
   L-Carnitine [periplasm] + gamma-butyrobetaine [cytoplasm] ⇌ L-Carnitine [cytoplasm] + gamma-butyrobetaine [periplasm]

68. gamma-butyrobetaine diffusion extracellular to periplasm
   gamma-butyrobetaine [extracellular] ⇌ gamma-butyrobetaine [periplasm]

69. cytosine diffusion extracellular to periplasm
   cytosine [extracellular] ⇌ cytosine [periplasm]

70. cytosine transport in via proton symport, periplasmatic
   cytosine [periplasm] + H+ [periplasm] → cytosine [cytoplasm] + H+ [cytoplasm]

71. crotonobetaine diffusion extracellular to periplasm
   crotonobetaine [extracellular] ⇌ crotonobetaine [periplasm]

72. Crotonobetaine transport, periplasmatic
   crotonobetaine [cytoplasm] → crotonobetaine [periplasm]

73. Cu2+ diffusion extracellular to periplasm
   Cu2+ [extracellular] ⇌ Cu2+ [periplasm]

74. Copper transport via ABC system, periplasmatic
   ATP [cytoplasm] + Cu2+ [periplasm] + H2O [cytoplasm] → ADP [cytoplasm] + Cu2+ [cytoplasm] + H+ [cytoplasm] + phosphate [cytoplasm]

75. Copper export via ATPase, periplasmatic
   ATP [cytoplasm] + Cu2+ [cytoplasm] + H2O [cytoplasm] → ADP [cytoplasm] + Cu2+ [periplasm] + H+ [cytoplasm] + phosphate [cytoplasm]

76. Cytidine diffusion extracellular to periplasm
   Cytidine [extracellular] ⇌ Cytidine [periplasm]

77. Cytidine Transport in via Proton Symport, Reversible, periplasmatic
   Cytidine [periplasm] + H+ [periplasm] ⇌ Cytidine [cytoplasm] + H+ [cytoplasm]

78. 2-deoxyadenosine diffusion extracellular to periplasm
   2-deoxyadenosine [extracellular] ⇌ 2-deoxyadenosine [periplasm]

79. deoxyadenosine transport in via proton symport reversible, periplasmatic
   2-deoxyadenosine [periplasm] + H+ [periplasm] ⇌ 2-deoxyadenosine [cytoplasm] + H+ [cytoplasm]

80. Deoxycytidine diffusion extracellular to periplasm
   Deoxycytidine [extracellular] ⇌ Deoxycytidine [periplasm]

81. deoxycytidine transport in via proton symport reversible, periplasmatic
   Deoxycytidine [periplasm] + H+ [periplasm] ⇌ Deoxycytidine [cytoplasm] + H+ [cytoplasm]

82. Dextrin diffusion extracellular to periplasm
   Dextrin [extracellular] ⇌ Dextrin [periplasm]

83. Dextrin uptake via ABC transporter, periplasmatic
   ATP [cytoplasm] + Dextrin [periplasm] + H2O [cytoplasm] → ADP [cytoplasm] + Dextrin [cytoplasm] + H+ [cytoplasm] + phosphate [cytoplasm]

84. Deoxyguanosine diffusion extracellular to periplasm
   Deoxyguanosine [extracellular] ⇌ Deoxyguanosine [periplasm]

85. deoxyguanosine transport in via proton symport, periplasmatic
   Deoxyguanosine [periplasm] + H+ [periplasm] → Deoxyguanosine [cytoplasm] + H+ [cytoplasm]

86. Deoxyinosine diffusion extracellular to periplasm
   Deoxyinosine [extracellular] ⇌ Deoxyinosine [periplasm]

87. deoxyinosine transport in via proton symport, periplasmatic
   Deoxyinosine [periplasm] + H+ [periplasm] → Deoxyinosine [cytoplasm] + H+ [cytoplasm]

88. 2-deoxy-D-ribose diffusion extracellular to periplasm
   2-deoxy-D-ribose [extracellular] ⇌ 2-deoxy-D-ribose [periplasm]

89. Deoxyribose transport via ABC system, periplasmatic
   ATP [cytoplasm] + 2-deoxy-D-ribose [periplasm] + H2O [cytoplasm] → ADP [cytoplasm] + 2-deoxy-D-ribose [cytoplasm] + H+ [cytoplasm] + phosphate [cytoplasm]

90. Deoxyuridine diffusion extracellular to periplasm
   Deoxyuridine [extracellular] ⇌ Deoxyuridine [periplasm]

91. deoxyuridine transport in via proton symport, periplasmatic
   Deoxyuridine [periplasm] + H+ [periplasm] → Deoxyuridine [cytoplasm] + H+ [cytoplasm]

92. ethanol diffusion extracellular to periplasm
   Ethanol [extracellular] ⇌ Ethanol [periplasm]

93. ethanol reversible transport via proton symport, periplasmatic
   Ethanol [periplasm] + H+ [periplasm] ⇌ Ethanol [cytoplasm] + H+ [cytoplasm]

94. Fe2+ diffusion extracellular to periplasm
   Fe2+ [extracellular] ⇌ Fe2+ [periplasm]

95. iron (II) transport via ABC system, periplasmatic
   ATP [cytoplasm] + Fe2+ [periplasm] + H2O [cytoplasm] → ADP [cytoplasm] + Fe2+ [cytoplasm] + H+ [cytoplasm] + phosphate [cytoplasm]

96. Fe3+ diffusion extracellular to periplasm
   Fe3+ [extracellular] ⇌ Fe3+ [periplasm]

97. iron (III) transport via ABC system, periplasmatic, EC 3.6.3.30
   ATP [cytoplasm] + Fe3+ [periplasm] + H2O [cytoplasm] → ADP [cytoplasm] + Fe3+ [cytoplasm] + H+ [cytoplasm] + phosphate [cytoplasm]

98. Formate diffusion extracellular to periplasm
   Formate [extracellular] ⇌ Formate [periplasm]

99. formate transport in via proton symport, periplasmatic
   Formate [periplasm] + H+ [periplasm] ⇌ Formate [cytoplasm] + H+ [cytoplasm]

100. D-Fructose diffusion extracellular to periplasm
   D-Fructose [extracellular] ⇌ D-Fructose [periplasm]

101. D-fructose transport via PEP:Pyr PTS, periplasmatic
   D-Fructose [periplasm] + Phosphoenolpyruvate [cytoplasm] → D-Fructose 1-phosphate [cytoplasm] + Pyruvate [cytoplasm]

102. Fumarate diffusion extracellular to periplasm
   Fumarate [extracellular] ⇌ Fumarate [periplasm]

103. fumarate reversible transport via symport, periplasmatic
   Fumarate [periplasm] + H+ [periplasm] ⇌ Fumarate [cytoplasm] + H+ [cytoplasm]

104. galactitol diffusion extracellular to periplasm
   galactitol [extracellular] ⇌ galactitol [periplasm]

105. Galactitol transport via PEP:Pyr PTS, periplasmatic
   galactitol [periplasm] + Phosphoenolpyruvate [cytoplasm] → Galactitol 1-phosphate [cytoplasm] + Pyruvate [cytoplasm]

106. D-Galactose diffusion extracellular to periplasm
   D-Galactose [extracellular] ⇌ D-Galactose [periplasm]

107. D-galactose transport via ABC system, periplasmatic, EC 3.6.3.17
   ATP [cytoplasm] + D-Galactose [periplasm] + H2O [cytoplasm] → ADP [cytoplasm] + D-Galactose [cytoplasm] + H+ [cytoplasm] + phosphate [cytoplasm]

108. D-Glucosamine diffusion extracellular to periplasm
   D-Glucosamine [extracellular] ⇌ D-Glucosamine [periplasm]

109. D-glucosamine transport via PEP:Pyr PTS, periplasmatic
   D-Glucosamine [periplasm] + Phosphoenolpyruvate [cytoplasm] → D-Glucosamine 6-phosphate [cytoplasm] + Pyruvate [cytoplasm]

110. gamma-butyrobetaine transport, periplasmatic
   gamma-butyrobetaine [cytoplasm] → gamma-butyrobetaine [periplasm]

111. glycolaldehyde diffusion extracellular to periplasm
   glycolaldehyde [extracellular] ⇌ glycolaldehyde [periplasm]

112. Glycoaldehydye reversible transport, periplasmatic
   glycolaldehyde [periplasm] ⇌ glycolaldehyde [cytoplasm]

113. D-glucose diffusion extracellular to periplasm
   D-glucose [extracellular] ⇌ D-glucose [periplasm]

114. D-glucose transport via ABC system, periplasmatic, EC 3.6.3.17
   ATP [cytoplasm] + D-glucose [periplasm] + H2O [cytoplasm] → ADP [cytoplasm] + D-glucose [cytoplasm] + H+ [cytoplasm] + phosphate [cytoplasm]

115. D-glucose transport via PEP:Pyr PTS, periplasmatic
   D-glucose [periplasm] + Phosphoenolpyruvate [cytoplasm] → D-Glucose 6-phosphate [cytoplasm] + Pyruvate [cytoplasm]

116. L-glutamate diffusion extracellular to periplasm
   L-glutamate [extracellular] ⇌ L-glutamate [periplasm]

117. L-glutamate transport via ABC system, periplasmatic, EC 3.6.3.21
   ATP [cytoplasm] + L-glutamate [periplasm] + H2O [cytoplasm] → ADP [cytoplasm] + L-glutamate [cytoplasm] + H+ [cytoplasm] + phosphate [cytoplasm]

118. Na+/glutamate symport (reversible), periplasmatic
   L-glutamate [periplasm] + Sodium [periplasm] ⇌ L-glutamate [cytoplasm] + Sodium [cytoplasm]

119. Glycyl-L-asparagine diffusion extracellular to periplasm
   Glycyl-L-asparagine [extracellular] ⇌ Glycyl-L-asparagine [periplasm]

120. Glycyl-L-asparagine transport via ABC system, periplasmatic
   ATP [cytoplasm] + Glycyl-L-asparagine [periplasm] + H2O [cytoplasm] → ADP [cytoplasm] + Glycyl-L-asparagine [cytoplasm] + H+ [cytoplasm] + phosphate [cytoplasm]

121. Glycyl-L-aspartate diffusion extracellular to periplasm
   Glycyl-L-aspartate [extracellular] ⇌ Glycyl-L-aspartate [periplasm]

122. Glycyl-L-aspartate transport via ABC system, periplasmatic
   ATP [cytoplasm] + Glycyl-L-aspartate [periplasm] + H2O [cytoplasm] → ADP [cytoplasm] + Glycyl-L-aspartate [cytoplasm] + H+ [cytoplasm] + phosphate [cytoplasm]

123. glycine betaine diffusion extracellular to periplasm
   glycine betaine [extracellular] ⇌ glycine betaine [periplasm]

124. Glycine betaine transport via ABC system, periplasmatic
   ATP [cytoplasm] + glycine betaine [periplasm] + H2O [cytoplasm] → ADP [cytoplasm] + glycine betaine [cytoplasm] + H+ [cytoplasm] + phosphate [cytoplasm]

125. Glycerol 3-phosphate diffusion extracellular to periplasm
   Glycerol 3-phosphate [extracellular] ⇌ Glycerol 3-phosphate [periplasm]

126. sn-Glycerol 3-phosphate transport via ABC system, periplasmatic, EC 3.6.3.20
   ATP [cytoplasm] + Glycerol 3-phosphate [periplasm] + H2O [cytoplasm] → ADP [cytoplasm] + Glycerol 3-phosphate [cytoplasm] + H+ [cytoplasm] + phosphate [cytoplasm]

127. glycerol-3-phosphate transport in via proton symport irreversible, periplasmatic
   Glycerol 3-phosphate [periplasm] + H+ [periplasm] → Glycerol 3-phosphate [cytoplasm] + H+ [cytoplasm]

128. Gly-Cys diffusion extracellular to periplasm
   Gly-Cys [extracellular] ⇌ Gly-Cys [periplasm]

129. Gly-Cys ABC transporter, periplasmatic
   ATP [cytoplasm] + Gly-Cys [periplasm] + H2O [cytoplasm] → ADP [cytoplasm] + Gly-Cys [cytoplasm] + H+ [cytoplasm] + phosphate [cytoplasm]

130. Glycerol diffusion extracellular to periplasm
   Glycerol [extracellular] ⇌ Glycerol [periplasm]

131. Glycerol Transport via Channel, periplasmatic
   Glycerol [cytoplasm] ⇌ Glycerol [periplasm]

132. Glycyl-L-glutamine diffusion extracellular to periplasm
   Glycyl-L-glutamine [extracellular] ⇌ Glycyl-L-glutamine [periplasm]

133. Glycyl-L-glutamine transport via ABC system, periplasmatic
   ATP [cytoplasm] + Glycyl-L-glutamine [periplasm] + H2O [cytoplasm] → ADP [cytoplasm] + Glycyl-L-glutamine [cytoplasm] + H+ [cytoplasm] + phosphate [cytoplasm]

134. Glycyl-L-glutamate diffusion extracellular to periplasm
   Glycyl-L-glutamate [extracellular] ⇌ Glycyl-L-glutamate [periplasm]

135. Glycyl-L-glutamate transport via ABC system, periplasmatic
   ATP [cytoplasm] + Glycyl-L-glutamate [periplasm] + H2O [cytoplasm] → ADP [cytoplasm] + Glycyl-L-glutamate [cytoplasm] + H+ [cytoplasm] + phosphate [cytoplasm]

136. Glycylleucine diffusion extracellular to periplasm
   Glycylleucine [extracellular] ⇌ Glycylleucine [periplasm]

137. Transport of Glycylleucine by the Apical Pept1 Amino Acid Transporters, periplasmatic
   Glycylleucine [periplasm] + H+ [periplasm] → Glycylleucine [cytoplasm] + H+ [cytoplasm]

138. Glycyl-L-methionine diffusion extracellular to periplasm
   Glycyl-L-methionine [extracellular] ⇌ Glycyl-L-methionine [periplasm]

139. Glycyl-L-methionine transport via ABC system, periplasmatic
   ATP [cytoplasm] + Glycyl-L-methionine [periplasm] + H2O [cytoplasm] → ADP [cytoplasm] + Glycyl-L-methionine [cytoplasm] + H+ [cytoplasm] + phosphate [cytoplasm]

140. Glycylphenylalanine diffusion extracellular to periplasm
   Glycylphenylalanine [extracellular] ⇌ Glycylphenylalanine [periplasm]

141. Glycyl-L-phenylalanine transport via ABC system, periplasmatic
   ATP [cytoplasm] + Glycylphenylalanine [periplasm] + H2O [cytoplasm] → ADP [cytoplasm] + Glycylphenylalanine [cytoplasm] + H+ [cytoplasm] + phosphate [cytoplasm]